Propanoate degradation in Thiorhodovibrio frisius

Class: Organic acid metabolism. Proteins placed by automatic annotation (unreviewed entries).

Member: aconitate hydratase (EC 4.2.1.3); 2-methylcitrate dehydratase (EC 4.2.1.79). Genes: Thi970DRAFT_02503 (H8YZX3)
  citrate = D-threo-isocitrate [RHEA:10336]
  (2S,3S)-2-methylcitrate = 2-methyl-cis-aconitate + H2O [RHEA:17725]
Member: methylisocitrate lyase (EC 4.1.3.30). Genes: prpB (Thi970DRAFT_02505, H8YZX5)
  (2S,3R)-3-hydroxybutane-1,2,3-tricarboxylate = pyruvate + succinate [RHEA:16809]
